Pyridoxine 5'-phosphate biosynthesis in Pseudodesulfovibrio piezophilus C1TLV30

Class: Cofactor biosynthesis. Proteins placed by automatic annotation (unreviewed entries).

Sub-pathway: pyridoxine 5'-phosphate from D-erythrose 4-phosphate
Step 5 of 5: pyridoxine 5'-phosphate synthase (EC 2.6.99.2). Genes: pdxJ (BN4_10479, M1WQI3)
  3-amino-2-oxopropyl phosphate + 1-deoxy-D-xylulose 5-phosphate = pyridoxine 5'-phosphate + phosphate + 2 H2O + H(+) [RHEA:15265]
